Fatty acid biosynthesis in Halospina denitrificans

Class: Lipid metabolism. Proteins placed by automatic annotation (unreviewed entries).

Member: enoyl-[acyl-carrier-protein] reductase (NADH) (EC 1.3.1.9). Genes: DES49_1621 (A0A4R7JTZ8)
  a 2,3-saturated acyl-[ACP] + NAD(+) = a (2E)-enoyl-[ACP] + NADH + H(+) [RHEA:10240]
Member: 3-hydroxyacyl-[acyl-carrier-protein] dehydratase (EC 4.2.1.59). Genes: DES49_1133 (A0A4R7K1G6)
  a (3R)-hydroxyacyl-[ACP] = a (2E)-enoyl-[ACP] + H2O [RHEA:13097]
Member: 3-oxoacyl-[acyl-carrier-protein] reductase (EC 1.1.1.100). Genes: DES49_2285 (A0A4R7JNE9)
  a (3R)-hydroxyacyl-[ACP] + NADP(+) = a 3-oxoacyl-[ACP] + NADPH + H(+) [RHEA:17397]
Member: beta-ketoacyl-[acyl-carrier-protein] synthase I (EC 2.3.1.41). Genes: DES49_1134 (A0A4R7JXV5)
  a fatty acyl-[ACP] + malonyl-[ACP] + H(+) = a 3-oxoacyl-[ACP] + holo-[ACP] + CO2 [RHEA:22836]
  (3Z)-decenoyl-[ACP] + malonyl-[ACP] + H(+) = 3-oxo-(5Z)-dodecenoyl-[ACP] + holo-[ACP] + CO2 [RHEA:54940]
Member: beta-ketoacyl-[acyl-carrier-protein] synthase I (EC 2.3.1.41); beta-ketoacyl-[acyl-carrier-protein] synthase II (EC 2.3.1.179). Genes: DES49_2287 (A0A4R7JQ49)
  a fatty acyl-[ACP] + malonyl-[ACP] + H(+) = a 3-oxoacyl-[ACP] + holo-[ACP] + CO2 [RHEA:22836]
  (9Z)-hexadecenoyl-[ACP] + malonyl-[ACP] + H(+) = 3-oxo-(11Z)-octadecenoyl-[ACP] + holo-[ACP] + CO2 [RHEA:55040]
Other members. Genes: acpP (DES49_2286, A0A4R7JP39), DES49_1946 (A0A4R7JPT8)
